Redox homeostasis > ascorbate-based redox regulation > ascorbate metabolism > L-galactose biosynthesis pathway > phosphomannomutase (PMM)
Phyllostachys edulis, MapMan bin assignment (PLAZA 5.0)

Identifier: 10.5.6.1.2
Parent bin: Redox homeostasis > ascorbate-based redox regulation > ascorbate metabolism > L-galactose biosynthesis pathway

Genes assigned to this bin (6):
- PH02Gene00286
- PH02Gene48380
- PH02Gene23684
- PH02Gene48381
- PH02Gene48382
- PH02Gene48378
